AGORA2 Clostridioides difficile ERR1204032: Arginine and proline metabolism
Organism: Clostridioides difficile ERR1204032
20 reactions and 31 genes.

reaction | equation | compartment | EC | gene rule | PMID
5-deoxyadenosine nuclosidase | 5-Deoxyadenosine + H2O → 5-deoxyribose + Adenine | cytosol | - | - | -
acetylornithine transaminase | N(2)-acetyl-L-ornithine + 2-Oxoglutarate ⇌ 2-acetamido-5-oxopentanoate + L-glutamate | cytosol | 2.6.1.11 | ERR1204032.contigs.RAST.CDS.704 | -
ornithine transacetylase | N(2)-acetyl-L-ornithine + L-glutamate ⇌ N-acetyl-L-glutamate(2-) + Ornithine | cytosol | 2.3.1.35 | ERR1204032.contigs.RAST.CDS.702 | -
acetylglutamate kinase | N-acetyl-L-glutamate(2-) + ATP → N-acetyl-L-gamma-glutamyl phosphate(3-) + ADP | cytosol | 2.7.2.8 | ERR1204032.contigs.RAST.CDS.703 | -
ornithine cyclodeaminase | Ornithine → Ammonium + L-proline | cytosol | 4.3.1.12 | ERR1204032.contigs.RAST.CDS.1059 or ERR1204032.contigs.RAST.CDS.2892 | -
L-ProlineNADP+ 5-oxidoreductase | NADP+ + L-proline ⇌ 1-Pyrroline-5-carboxylate + 2 H+ + NADPH | cytosol | 1.5.1.2 | ERR1204032.contigs.RAST.CDS.3004 or ERR1204032.contigs.RAST.CDS.2125 | -
Pyrroline-5-Carboxylate Reductase | 1-Pyrroline-5-carboxylate + 2 H+ + NADPH → NADP+ + L-proline | cytosol | 1.5.1.2 | - | -
L-ProlineNAD+ 5-Oxidoreductase | NAD+ + L-proline → 1-Pyrroline-5-carboxylate + 2 H+ + NADH | cytosol | 1.5.1.2, 1.5.99.8 | ERR1204032.contigs.RAST.CDS.2125 or ERR1204032.contigs.RAST.CDS.3004 | -
Proline Dehydrogenase | FAD + L-proline → 1-Pyrroline-5-carboxylate + FADH2 + H+ | cytosol | 1.5.-.-, 1.5.99.8 | - | -
proline racemase | L-proline ⇌ D-proline | cytosol | 5.1.1.4 | ERR1204032.contigs.RAST.CDS.2957 | -
5-Aminopentanoate:lipoate oxidoreductase (cyclizing) | 5-Aminopentanoate + Lipoate ⇌ dihydrolipoate + H+ + D-proline | cytosol | 1.4.1.12, 1.21.4.1 | (ERR1204032.contigs.RAST.CDS.2961 or ERR1204032.contigs.RAST.CDS.2962) or (ERR1204032.contigs.RAST.CDS.2960 or ERR1204032.contigs.RAST.CDS.2964 or ERR1204032.contigs.RAST.CDS.2959) or (ERR1204032.contigs.RAST.CDS.2964 or ERR1204032.contigs.RAST.CDS.2960 or ERR1204032.contigs.RAST.CDS.2959) | -
D-proline reductase | H+ + NADH + D-proline → 5-Aminopentanoate + NAD+ | cytosol | 1.21.4.1 | - | -
Adenosylmethionine Decarboxylase | S-Adenosyl-L-methionine + H+ → S-Adenosylmethioninamine + CO2 | cytosol | 4.1.1.50 | ERR1204032.contigs.RAST.CDS.2781 | -
allophanate hydrolase | Allophanate + H2O + 3 H+ → 2 CO2 + 2 Ammonium | cytosol | 3.5.1.54 | ERR1204032.contigs.RAST.CDS.2011 and ERR1204032.contigs.RAST.CDS.2010 | -
arginine decarboxylase | L-arginine + H+ → agmatinium(2+) + CO2 | cytosol | 4.1.1.19 | ERR1204032.contigs.RAST.CDS.2780 | -
agmatinase | agmatinium(2+) + H2O → Putrescine + Urea | cytosol | 3.5.3.11 | ERR1204032.contigs.RAST.CDS.2783 | -
L-Erythro-4-Hydroxyglutamate:2-Oxoglutarate Aminotransferase | 2-Oxoglutarate + erythro-4-hydroxy-L-glutamate(1-) → 4-hydroxy-2-oxoglutarate(2-) + L-glutamate | cytosol | 2.6.1.1 | ERR1204032.contigs.RAST.CDS.1314 or ERR1204032.contigs.RAST.CDS.3473 or ERR1204032.contigs.RAST.CDS.3363 or ERR1204032.contigs.RAST.CDS.2483 or ERR1204032.contigs.RAST.CDS.3054 or ERR1204032.contigs.RAST.CDS.3764 or ERR1204032.contigs.RAST.CDS.2034 or ERR1204032.contigs.RAST.CDS.2514 or ERR1204032.contigs.RAST.CDS.1958 or ERR1204032.contigs.RAST.CDS.380 or ERR1204032.contigs.RAST.CDS.2922 | -
Hydroxyproline dehydratase | trans-4-hydroxy-L-proline → 1-Pyrroline-5-carboxylate + H2O + H+ | cytosol | - | - | -
methylthioadenosine nucleosidase | 5-Methylthioadenosine + H2O → 5-Methylthio-D-ribose + Adenine | cytosol | 3.2.2.16 | (ERR1204032.contigs.RAST.CDS.2282 or ERR1204032.contigs.RAST.CDS.2243) and (ERR1204032.contigs.RAST.CDS.2282 or ERR1204032.contigs.RAST.CDS.2243) | -
Proline dehydrogenase (trans-4-Hydroxy-L-proline) | trans-4-hydroxy-L-proline + FAD ⇌ L-1-Pyrroline-3-hydroxy-5-carboxylate + FADH2 + H+ | cytosol | 1.5.99.8 | - | -

Genes: ERR1204032.contigs.RAST.CDS.2961, ERR1204032.contigs.RAST.CDS.2962, ERR1204032.contigs.RAST.CDS.2960, ERR1204032.contigs.RAST.CDS.2964, ERR1204032.contigs.RAST.CDS.2959, ERR1204032.contigs.RAST.CDS.703, ERR1204032.contigs.RAST.CDS.704, ERR1204032.contigs.RAST.CDS.2781, ERR1204032.contigs.RAST.CDS.2783, ERR1204032.contigs.RAST.CDS.2011, ERR1204032.contigs.RAST.CDS.2010, ERR1204032.contigs.RAST.CDS.2780, ERR1204032.contigs.RAST.CDS.1314, ERR1204032.contigs.RAST.CDS.3473, ERR1204032.contigs.RAST.CDS.3363, ERR1204032.contigs.RAST.CDS.2483, ERR1204032.contigs.RAST.CDS.3054, ERR1204032.contigs.RAST.CDS.3764, ERR1204032.contigs.RAST.CDS.2034, ERR1204032.contigs.RAST.CDS.2514, ERR1204032.contigs.RAST.CDS.1958, ERR1204032.contigs.RAST.CDS.380, ERR1204032.contigs.RAST.CDS.2922, ERR1204032.contigs.RAST.CDS.2282, ERR1204032.contigs.RAST.CDS.2243, ERR1204032.contigs.RAST.CDS.1059, ERR1204032.contigs.RAST.CDS.2892, ERR1204032.contigs.RAST.CDS.702, ERR1204032.contigs.RAST.CDS.3004, ERR1204032.contigs.RAST.CDS.2125, ERR1204032.contigs.RAST.CDS.2957